L-threonine biosynthesis in Tatumella morbirosei

Class: Amino-acid biosynthesis. Proteins placed by automatic annotation (unreviewed entries).

Sub-pathway: L-threonine from L-aspartate
Step 1 of 5: aspartate kinase (EC 2.7.2.4). Genes: HA49_21130 (A0A095U760)
  L-aspartate + ATP = 4-phospho-L-aspartate + ADP [RHEA:23776]
Step 1 of 5: aspartate kinase (EC 2.7.2.4); homoserine dehydrogenase (EC 1.1.1.3). Genes: thrA (HA49_19410, A0A095T218), metL (HA49_01205, A0A095UZD2)
  L-aspartate + ATP = 4-phospho-L-aspartate + ADP [RHEA:23776]
  L-homoserine + NAD(+) = L-aspartate 4-semialdehyde + NADH + H(+) [RHEA:15757]
  L-homoserine + NADP(+) = L-aspartate 4-semialdehyde + NADPH + H(+) [RHEA:15761]
Step 2 of 5: aspartate-semialdehyde dehydrogenase (EC 1.2.1.11). Genes: asd (HA49_02710, A0A095TSH3)
  L-aspartate 4-semialdehyde + phosphate + NADP(+) = 4-phospho-L-aspartate + NADPH + H(+) [RHEA:24284]
Step 4 of 5: homoserine kinase (EC 2.7.1.39). Genes: thrB (HA49_19405, A0A095U7W0)
  L-homoserine + ATP = O-phospho-L-homoserine + ADP + H(+) [RHEA:13985]
Step 5 of 5: threonine synthase (EC 4.2.3.1). Genes: HA49_19400 (A0A095T1M0)
  O-phospho-L-homoserine + H2O = L-threonine + phosphate [RHEA:10840]
